L-valine biosynthesis in Borborobacter arsenicus

Class: Amino-acid biosynthesis. Proteins placed by automatic annotation (unreviewed entries).

Sub-pathway: L-valine from pyruvate
Step 1 of 4: acetolactate synthase (EC 2.2.1.6). Genes: ilvN (EET67_02305, A0A432VC31), EET67_02310 (A0A432VC44)
  2 pyruvate + H(+) = (2S)-2-acetolactate + CO2 [RHEA:25249]
Step 2 of 4: ketol-acid reductoisomerase (NADP(+)) (EC 1.1.1.86); ketol-acid reductoisomerase [NAD(P)(+)] (EC 1.1.1.383). Genes: ilvC (EET67_02240, A0A432VC39)
  (2R)-2,3-dihydroxy-3-methylbutanoate + NADP(+) = (2S)-2-acetolactate + NADPH + H(+) [RHEA:22068]
  (2R,3R)-2,3-dihydroxy-3-methylpentanoate + NADP(+) = (S)-2-ethyl-2-hydroxy-3-oxobutanoate + NADPH + H(+) [RHEA:13493]
Step 3 of 4: dihydroxy-acid dehydratase (EC 4.2.1.9). Genes: ilvD (EET67_02930, A0A432VCK3)
  (2R)-2,3-dihydroxy-3-methylbutanoate = 3-methyl-2-oxobutanoate + H2O [RHEA:24809]
  (2R,3R)-2,3-dihydroxy-3-methylpentanoate = (S)-3-methyl-2-oxopentanoate + H2O [RHEA:27694]
Step 3 of 4: dihydroxy-acid dehydratase (EC 4.2.1.9). Genes: ilvD (EET67_06030, A0A432V911)
  (2R,3R)-2,3-dihydroxy-3-methylpentanoate = (S)-3-methyl-2-oxopentanoate + H2O [RHEA:27694]
  (2R)-2,3-dihydroxy-3-methylbutanoate = 3-methyl-2-oxobutanoate + H2O [RHEA:24809]
Step 4 of 4: branched-chain-amino-acid transaminase (EC 2.6.1.42). Genes: ilvE (EET67_15005, A0A432V3Z0)
  L-isoleucine + 2-oxoglutarate = (S)-3-methyl-2-oxopentanoate + L-glutamate [RHEA:24801]
  L-leucine + 2-oxoglutarate = 4-methyl-2-oxopentanoate + L-glutamate [RHEA:18321]
  L-valine + 2-oxoglutarate = 3-methyl-2-oxobutanoate + L-glutamate [RHEA:24813]
